Adenosylcobalamin biosynthesis in Hufsiella arboris

Class: Cofactor biosynthesis. Proteins placed by automatic annotation (unreviewed entries).

Sub-pathway: adenosylcobalamin from cob(II)yrinate a,c-diamide
Step 2 of 7: corrinoid adenosyltransferase (EC 2.5.1.17). Genes: GS399_14585 (A0A7K1YC76)
  2 cob(II)alamin + reduced [electron-transfer flavoprotein] + 2 ATP = 2 adenosylcob(III)alamin + 2 triphosphate + oxidized [electron-transfer flavoprotein] + 3 H(+) [RHEA:28671]
  2 cob(II)yrinate a,c diamide + reduced [electron-transfer flavoprotein] + 2 ATP = 2 adenosylcob(III)yrinate a,c-diamide + 2 triphosphate + oxidized [electron-transfer flavoprotein] + 3 H(+) [RHEA:11528]
